Porphyrin metabolism - Flavobacterium agricola
KEGG pathway fag00860
Organism: Flavobacterium agricola (Prokaryotes > Bacteria > Bacteroidota > Flavobacterium)
The steps and any description are KEGG's general ones. This genome's genes are matched to them by orthology.
Only part of this genome's gene assignments is listed here.
Class: Metabolism > Metabolism of cofactors and vitamins

[Heme biosynthesis, plants and bacteria, glutamate => heme (module M00121, complete in this genome)]
(1) L-Glutamate => L-Glutamyl-tRNA(Glu). tRNA(Glu) + L-Glutamate + ATP <=> L-Glutamyl-tRNA(Glu) + Diphosphate + AMP (R05578, EC 6.1.1.17). Catalysed by glutamyl-tRNA synthetase: gltX (K5I29_10835).
(2) L-Glutamyl-tRNA(Glu) => (S)-4-Amino-5-oxopentanoate. L-Glutamyl-tRNA(Glu) + NADPH + H+ <=> (S)-4-Amino-5-oxopentanoate + tRNA(Glu) + NADP+ (R04109, EC 1.2.1.70). Catalysed by glutamyl-tRNA reductase: hemA (K5I29_10505).
(3) (S)-4-Amino-5-oxopentanoate => 5-Aminolevulinate. 5-Aminolevulinate <=> (S)-4-Amino-5-oxopentanoate (R02272, EC 5.4.3.8). Catalysed by glutamate-1-semialdehyde 2,1-aminomutase: hemL (K5I29_08405).
(4) 5-Aminolevulinate => Porphobilinogen. 2 5-Aminolevulinate <=> Porphobilinogen + 2 H2O (R00036, EC 4.2.1.24). Catalysed by porphobilinogen synthase: hemB (K5I29_10545).
(5) Porphobilinogen => Hydroxymethylbilane. 4 Porphobilinogen + H2O <=> Hydroxymethylbilane + 4 Ammonia (R00084, EC 2.5.1.61). Catalysed by hydroxymethylbilane synthase: hemC (K5I29_10510).
(6) Hydroxymethylbilane => Uroporphyrinogen III. Hydroxymethylbilane <=> Uroporphyrinogen III + H2O (R03165, EC 4.2.1.75). Catalysed by uroporphyrinogen-III synthase: K5I29_10515, K5I29_12625.
(7) Uroporphyrinogen III => Coproporphyrinogen III. Uroporphyrinogen III <=> Coproporphyrinogen III + 4 CO2 (R03197, EC 4.1.1.37). Catalysed by uroporphyrinogen decarboxylase: hemE (K5I29_10520).
(8) Coproporphyrinogen III => Protoporphyrinogen IX. Coproporphyrinogen III + Oxygen <=> Protoporphyrinogen IX + 2 CO2 + 2 H2O (R03220, EC 1.3.3.3). Catalysed by coproporphyrinogen III oxidase: hemF (K5I29_10530). Alternatively: Coproporphyrinogen III + 2 S-Adenosyl-L-methionine <=> Protoporphyrinogen IX + 2 CO2 + 2 L-Methionine + 2 5'-Deoxyadenosine (R06895, EC 1.3.98.3). Catalysed by oxygen-independent coproporphyrinogen III oxidase: hemN (K5I29_02170).
(9) Protoporphyrinogen IX => Protoporphyrin. Protoporphyrinogen IX + 3 Acceptor <=> Protoporphyrin + 3 Reduced acceptor (R12605, EC 1.3.99.-). Catalysed by protoporphyrinogen IX oxidase: K5I29_10490.
(10) Protoporphyrin => Heme. Protoporphyrin + Fe2+ <=> Heme + 2 H+ (R00310, EC 4.98.1.1). Catalysed by protoporphyrin/coproporphyrin ferrochelatase: hemH (K5I29_10495).

[Further reactions]
- Cob(II)yrinate a,c diamide => Adenosyl cobyrinate a,c diamide. 2 ATP + 2 Cob(II)yrinate a,c diamide + [Reduced NADPH---hemoprotein reductase] <=> 2 Triphosphate + 2 Adenosyl cobyrinate a,c diamide + [Oxidized NADPH---hemoprotein reductase] (R12184, EC 2.5.1.17). Catalysed by cob(I)alamin adenosyltransferase: K5I29_01885.
- Coproporphyrin III => Fe-coproporphyrin III. Fe-coproporphyrin III + 2 H+ <=> Coproporphyrin III + Fe2+ (R11329, EC 4.99.1.9). Catalysed by protoporphyrin/coproporphyrin ferrochelatase: hemH.
- Cob(I)yrinate a,c diamide => Adenosyl cobyrinate a,c diamide. Cob(I)yrinate a,c diamide + ATP <=> Adenosyl cobyrinate a,c diamide + Triphosphate (R05220, EC 2.5.1.17). Catalysed by cob(I)alamin adenosyltransferase: K5I29_01885.
- Uroporphyrinogen I => Coproporphyrinogen I. Uroporphyrinogen I <=> Coproporphyrinogen I + 4 CO2 (R04972, EC 4.1.1.37). Catalysed by uroporphyrinogen decarboxylase: hemE.
- Heme => Heme O. Heme + H2O + trans,trans-Farnesyl diphosphate <=> Heme O + Diphosphate (R07411, EC 2.5.1.141). Catalysed by heme o synthase: cyoE (K5I29_09560).
- Heme O => Heme A. Heme O + H2O + 2 Acceptor <=> Heme A + 2 Reduced acceptor (R07412, EC 1.17.99.9). Catalysed by heme a synthase: K5I29_07130.
- Cob(I)alamin => Cobamide coenzyme. ATP + Cob(I)alamin <=> Triphosphate + Cobamide coenzyme (R01492, EC 2.5.1.17). Catalysed by cob(I)alamin adenosyltransferase: K5I29_01885.
- Cobinamide => Adenosyl cobinamide. ATP + Cobinamide <=> Triphosphate + Adenosyl cobinamide (R07268, EC 2.5.1.17). Catalysed by cob(I)alamin adenosyltransferase: K5I29_01885.

[Modules complete in this genome]
- Heme biosynthesis, plants and bacteria, glutamate => heme (M00121)
